Set: KEGG_HISTONE-ARGININE_METHYLTRANSFERASE_CARM1
Species: Populus trichocarpa
Database: PlantGSEA
Description: histone-arginine methyltransferase CARM1

Genes (1):
Potri.010G014600
